D-galactose detoxification

Organism: Zea mays CML52
Source: MaizeGDB_E2P2_CML52 E2P2 pathway table (computationally predicted pathway/genome database)

Identifier: PWY-3821
Synonyms: UDP-D-galatose biosynthesis (from D-galactose)
Pathway class: Detoxification
Linked pathways: UDP-α-D-glucose -> UDP-α-D-xylose biosynthesis -> sucrose biosynthesis I (from photosynthesis)
Evidence in the reference record: computational

Summary (from the reference record of this pathway):
Even at low concentrations, free galactose and its derivatives are toxic to plants. This has been shown to be due to the inhibition of incorporation of glucose into cellulose, which in turns results in an inhibition of elongation of growth. However the molecular basis galactose toxicity is unclear. Feeding inhibitory concentrations of external galactose to intact roots is linked to an increase in galactose-1-phosphate but a decrease of UDP-galactose. It was shown that galactose-1-phosphate can act as a competitive inhibitor of UTP:glucose-1-phosphate uridyl transferase thereby inhibiting the formation of UDP-glucose, a precursor of cellulose biosynthesis (note that it was subsequently argued that the concentration of galactose-1-phosphate used in the experiment is unlikely to be physiological [PMID 9225860]. Other studies using galactose-resistant cell lines offered UDP-galactose as the main toxic metabolite (resistant lines were characterized by increased levels of UDP-galactose-4-epimerase). Irrespective of the exact mode of toxicity, plants must exercise a tight control over the levels of free galactose and its phosphorylated derivatives. Although galactose degradation is often understood to occur via the transfer of the UDP moiety of UDP-glucose to galactose-1-phosphate to form UDP-galactose (Leloir pathway, see galactose degradation I (Leloir pathway)), the degradation of galactose has also been shown in plants to occur via the conversion of galactose-1-phosphate to UDP-galactose by an uridyltransferase using UTP as uridine diphosphate source. The uridylation of galactose-1-phosphate is followed by the epimerization of UDP-galactose into UDP-glucose which is thought to play a central role as 'branch point' metabolite (formation of glucose-1-phosphate for energy needs, synthesis of transportable sucrose, or cell-wall synthesis in developing seedlings).

Steps:
1. α-D-galactopyranose + ATP => H+ + α-D-galactose 1-phosphate + ADP (EC 2.7.1.6; GALACTOKIN-RXN)
   enzyme: galactokinase, encoded by Zm00019ab061660
2. H+ + α-D-galactose 1-phosphate + UTP => UDP-α-D-galactose + diphosphate (EC 2.7.7.10, 2.7.7.64; UTPHEXPURIDYLYLTRANS-RXN)
   enzyme: UTP--hexose-1-phosphate uridylyltransferase, encoded by Zm00019ab216580, Zm00019ab262480, Zm00019ab298230, Zm00019ab298240, Zm00019ab366360
3. UDP-α-D-galactose <=> UDP-α-D-glucose (EC 5.1.3.2; UDPGLUCEPIM-RXN)
   enzyme: UDP-glucose 4-epimerase, encoded by Zm00019ab016970, Zm00019ab041870, Zm00019ab094980, Zm00019ab297820, Zm00019ab307450, Zm00019ab432780

Genes (12): Zm00019ab061660, Zm00019ab216580, Zm00019ab262480, Zm00019ab298230, Zm00019ab298240, Zm00019ab366360, Zm00019ab016970, Zm00019ab041870, Zm00019ab094980, Zm00019ab297820, Zm00019ab307450, Zm00019ab432780
